Protein pupylation in Mycobacterium simiae

Class: Protein modification. Proteins placed by automatic annotation (unreviewed entries).

Other members. Genes: pafA (B5M45_00760, A0A1X0YHZ2), pafA (F0Q45_25220, A0A5B1B9E0)
